Pyridoxal 5'-phosphate salvage pathway

Organism: Oryza longistaminata
Source: Plant Reactome R-OLO-1119534; GO: pyridoxal 5'-phosphate salvage (GO:0009443)

Inferred computationally, by protein orthology, from the curated rice pathway; names of forms and residue numbers follow that pathway's proteins.

Part of: Cofactor biosyntheses

Steps, following the curated links (steps without a link are placed after those that make their inputs):

(1) ATP+pyridoxamine->ADP+pyridoxamine 5'-phosphate
Reaction: ATP + PXA -> PXAP + ADP
Compartment: cytosol
Enzyme or catalyst: KN538962.1_FG011, pyridoxal kinase activity (EC 2.7.1.35)
Where:
  PXA = pyridoxamine
  PXAP = pyridoxamine 5'-phosphate
Leads to: step 2

(2) Pyridoxamine-phosphate oxidase
Reaction: PXAP + H2O + O2 -> H2O2 + NH3 + PXLP
Compartment: cytosol
Enzyme or catalyst: KN540182.1_FG003, pyridoxamine phosphate oxidase activity (EC 1.4.3.5)
Where:
  PXLP = pyridoxal 5'-phosphate(2-)

(3) pyridoxal 5'-phosphate synthase
Reaction: PDXP + O2 -> H2O2 + PXLP
Compartment: cytosol
Enzyme or catalyst: KN540182.1_FG003, pyridoxamine phosphate oxidase activity (EC 1.4.3.5)
Where:
  PDXP = pyridoxine 5'-phosphate

(4) Pyridoxal kinase
Reaction: ATP + PXL -> ADP + PXLP
Compartment: cytosol
Enzyme or catalyst: KN538962.1_FG011, pyridoxal kinase activity (EC 2.7.1.35)
Where:
  PXL = pyridoxal

Members (2): KN538962.1_FG011, KN540182.1_FG003